2686092.3 (emmamglass/ProbioticsAndWomensHealth): Toluene degradation
Organism: Halobacillus ihumii
3 reactions and 2 genes.
The model file names no subsystems; reactions are grouped by the subsystem or pathway that their identifiers have in BiGG, VMH, KEGG or MetaCyc, so a group may be only a fragment of its pathway.
Identifiers like pdx:Psed_3094 are KEGG genes, often of other species, which seem to stand in for this genome's matching genes.

- 4-Methylmuconolactone → H+ + 3-Methyl-cis,cis-muconate in the cytosol. 4-Methylmuconolactone lyase (decyclizing) (EC 5.5.1.1, 5.5.1.7), encoded by pdx:Psed_3094.
- 3-Methyl-cis,cis-muconate + H+ ⇌ 3-Methylmuconolactone in the cytosol. muconate cycloisomerase (EC 5.5.1.1), encoded by pdx:Psed_3094.
- Benzoylsuccinyl-CoA + CoA ⇌ Succinyl-CoA + Benzoyl-CoA in the cytosol. rxn03867 (EC 2.3.1.-, 2.3.1.M17), encoded by gme:Gmet_1528.